# Protein homeostasis > proteolysis > metallopeptidase activities > M16 families > peptidase (PQQL-like)

Organism: Oryza sativa Kitaake
Source: MapMan bin assignment (PLAZA 5.0)

Genes assigned to this bin (1):
- OsKitaake01g209300

Identifier: 19.4.5.4.1
Parent bin: Protein homeostasis > proteolysis > metallopeptidase activities > M16 families
